Organism: Homo sapiens

Predicted complexes listed under this subunit:
- [this subunit], NIT2 [hu.MAP]
- PGK1, [this subunit] [hu.MAP]
- [this subunit], PGAM1 [hu.MAP]
- GAPDHS, [this subunit], JPT1 [hu.MAP2]
- [this subunit], RWDD2B, ACY3 [hu.MAP3]
- PGK1, [this subunit], ENO3, NIT2 [hu.MAP]
- PGK1, [this subunit], ENO3, TPI1 [hu.MAP]
- PGK1, [this subunit], ENO2, PEBP1 [hu.MAP]
- [this subunit], PGAM1, SCP2, NIT2 [hu.MAP]
- PGK1, [this subunit], PGAM2, PGAM1 [hu.MAP]
- [this subunit], RWDD2B, NRGN, ACY3 [hu.MAP3]
- [this subunit], NUDT6, RWDD2B, NRGN, ACY3 [hu.MAP3]
- HT_SC_Cluster341: GAPDHS, [this subunit] [Compleat, hu.MAP2]
- [this subunit], ASCL1, TLE3, NFX1, HES1, SIRT1, HES6, TCF12, HEY2 [Compleat, NetworkBlast]
- PGK1, ALDOA, [this subunit], CKM, PYGM, PGAM1, ZFP36, UNC119, LIPH, BBLN, KDM3A [Compleat, NetworkBlast]

Subunit: GAPDH